Organism: Jiangella aurantiaca. Proteins placed by automatic annotation (unreviewed entries).

Sub-pathway: L-seryl-tRNA(Sec) from L-serine and tRNA(Sec)
Step 1 of 1: serine--tRNA ligase (EC 6.1.1.11). Genes: serS (E1262_03505, A0A4R5APX5)
  tRNA(Sec) + L-serine + ATP = L-seryl-tRNA(Sec) + AMP + diphosphate + H(+) [RHEA:42580]
  tRNA(Ser) + L-serine + ATP = L-seryl-tRNA(Ser) + AMP + diphosphate + H(+) [RHEA:12292]

Pathway: selenocysteinyl-tRNA(Sec) biosynthesis (aminoacyl-trna biosynthesis) in Jiangella aurantiaca.
